A KEGG organism pathway
Organism: Desulfovibrio subterraneus (Prokaryotes > Bacteria > Thermodesulfobacteriota > Desulfovibrio)
Genes are placed on KEGG's reference pathway by orthology. The organism may not use every step.

Genes
  mutS (LN040_02640): DNA mismatch repair protein MutS [K03555]
  LN040_03125: Smr/MutS family protein [K07456]
  mutL (LN040_14195): DNA mismatch repair endonuclease MutL [K03572]
  LN040_09985: ATP-dependent helicase [K03657; EC 5.6.2.4]
  xseA (LN040_04775): exodeoxyribonuclease VII large subunit [K03601; EC 3.1.11.6]
  LN040_04765: exodeoxyribonuclease VII small subunit [K03602; EC 3.1.11.6]
  recJ (LN040_16180): single-stranded-DNA-specific exonuclease RecJ [K07462; EC 3.1.-.-]
  LN040_00470: single-stranded DNA-binding protein [K03111]
  dnaE (LN040_00330): DNA polymerase III subunit alpha [K02337; EC 2.7.7.7]
  dnaN (LN040_11500): DNA polymerase III subunit beta [K02338; EC 2.7.7.7]
  dnaX (LN040_11300): DNA polymerase III subunit gamma/tau [K02343; EC 2.7.7.7]
  LN040_17590: DNA polymerase III subunit delta [K02340; EC 2.7.7.7]
  LN040_13315: DNA polymerase III subunit delta' [K02341; EC 2.7.7.7]
  LN040_15405: 3'-5' exonuclease [K02342; EC 2.7.7.7]
  ligA (LN040_03495): NAD-dependent DNA ligase LigA [K01972; EC 6.5.1.2]

The pathway described above: Mismatch repair - Desulfovibrio subterraneus
KEGG pathway dsb03430
Class: Genetic Information Processing > Replication and repair
